# ABC transporters - Frankia alni
KEGG pathway fal02010
Organism: Frankia alni (Prokaryotes > Bacteria > Actinomycetota > Frankia)
Projected from a reference pathway through KEGG orthologs, so not all of it need apply to this organism.
Class: Environmental Information Processing > Membrane transport

The ATP-binding cassette (ABC) transporters form one of the largest known protein families, and are widespread in bacteria, archaea, and eukaryotes. They couple ATP hydrolysis to active transport of a wide variety of substrates such as ions, sugars, lipids, sterols, peptides, proteins, and drugs. The structure of a prokaryotic ABC transporter usually consists of three components; typically two integral membrane proteins each having six transmembrane segments, two peripheral proteins that bind and hydrolyze ATP, and a periplasmic (or lipoprotein) substrate-binding protein. Many of the genes for the three components form operons as in fact observed in many bacterial and archaeal genomes. On the other hand, in a typical eukaryotic ABC transporter, the membrane spanning protein and the ATP-binding protein are fused, forming a multi-domain protein with the membrane-spanning domain (MSD) and the nucleotide-binding domain (NBD).

[Interactions and regulation (reference wiring, genes placed by orthology)]
  Orthophosphate is linked to the complex of pstB + pstA + pstC + pstS/FRAAL3809 [pstS] (relation type not given).
  Alkanesulfonate is linked to the complex of ssuB/FRAAL5769 [ssuB] + ssuC/FRAAL5768 [ssuC] + ssuA/FRAAL0589 [ssuA]/FRAAL5770 [ssuA] (relation type not given).
  4-Amino-5-hydroxymethyl-2-methylpyrimidine/N-Formyl-4-amino-5-aminomethyl-2-methylpyrimidine is linked to the complex of FRAAL1557 [thiX] + FRAAL1556 [thiY] (relation type not given).
  Oleandomycin is linked to the complex of FRAAL5527 [oleC4] + FRAAL5528 [oleC5] (relation type not given).
  Spermidine/Putrescine is linked to the complex of potG + potH + potI + potD (relation type not given).
  Molybdate is linked to the complex of FRAAL6313 [modC] + modB + FRAAL3835 [modA] (relation type not given).
  L-Glutamate is linked to the complex of gluA + gltK + FRAAL5715 [gluC] + FRAAL5714 [gluB] (relation type not given).
  Maltose/Maltodextrin is linked to ugpC/FRAAL0961 [msmX]/FRAAL3762 [msmX] (relation type not given).
  Betaine/Choline/L-Proline is linked to the complex of FRAAL6726 [opuA] + FRAAL6727 [opuBD]/FRAAL6728 [opuBD] + FRAAL6729 [opuC] (relation type not given).
  Galactose oligosaccharide/Cyclomaltodextrin/Maltodextrin is linked to ugpC/FRAAL0961 [msmX]/FRAAL3762 [msmX] (relation type not given).
  L-Valine/L-Leucine/L-Isoleucine is linked to the complex of braG group (braG, livF, FRAAL1483 [livF], FRAAL3091 [livF], FRAAL3127 [livF], FRAAL3531 [livF], FRAAL5036 [livF]) + braF group (braF, braG, FRAAL1484 [livG], FRAAL3090 [livG]) + braE + braD + hypothetical protein group (hypothetical protein, FRAAL0391 [livK], FRAAL0725 [livK], FRAAL0792 [livK], FRAAL1144 [livK], FRAAL1482 [livK], FRAAL2464 [livK], FRAAL3132 [livK], FRAAL3135 [livK], FRAAL3365 [livK], FRAAL3391 [livK], FRAAL3527 [livK], FRAAL3532 [livK], FRAAL3554 [livK], FRAAL3582 [livK], FRAAL3830 [livK], FRAAL4354 [livK], FRAAL4616 [livK], FRAAL4618 [livK], FRAAL4860 [livK], FRAAL5613 [livK], FRAAL5631 [livK]) (relation type not given).
  Melibiose/Raffinose/Isomaltotriose is linked to ugpC/FRAAL0961 [msmX]/FRAAL3762 [msmX] (relation type not given).
  Mannitol/D-Sorbitol is linked to ugpC/FRAAL0961 [msmX]/FRAAL3762 [msmX] (relation type not given).
  Sucrose/Maltose/alpha,alpha-Trehalose is linked to ugpC/FRAAL0961 [msmX]/FRAAL3762 [msmX] (relation type not given).
  alpha,alpha-Trehalose/Maltose is linked to the complex of FRAAL3763 [thuG] + FRAAL3764 [thuF] + FRAAL3765 [thuE] (relation type not given).
  Cellobiose is linked to ugpC/FRAAL0961 [msmX]/FRAAL3762 [msmX] (relation type not given).
  alpha-1,5-L-Arabinobiose/alpha-1,5-L-Arabinotriose/alpha-1,5-L-Arabinotetraose is linked to ugpC/FRAAL0961 [msmX]/FRAAL3762 [msmX] (relation type not given).
  Chitobiose is linked to ugpC/FRAAL0961 [msmX]/FRAAL3762 [msmX] (relation type not given).
  Coelichelin/Fe-enterobactin is linked to the complex of FRAAL4163 [fepD] + FRAAL5294 [fepC] + FRAAL4162 [fepG] (relation type not given).
  D-Glucose/D-Mannose is linked to ugpC/FRAAL0961 [msmX]/FRAAL3762 [msmX] (relation type not given).
  AI-2/D-Ribose/D-Xylose is linked to the complex of rbsA/FRAAL2527 [rbsA] + rbsC/FRAAL2526 [rbsC] + FRAAL0203 [rbsB]/FRAAL2528 [rbsB] (relation type not given).
  sn-Glycerol 3-phosphate is linked to the complex of ugpC + ugpE/FRAAL3201 [ugpE] + FRAAL3202 [ugpA]/FRAAL4368 [ugpA] + hypothetical protein/FRAAL4366 [ugpB] (relation type not given).

[Genes]
  FRAAL0589: putative alkanesulfonate transport protein (ABC superfamily) [K15553]
  ssuA (FRAAL3342): Sulfonate transport system substrate-binding protein precursor [K15553]
  FRAAL5770: Conserved membrane protein [K15553]
  ssuC (FRAAL0587): alkanesulfonate transport protein (ABC superfamily, membrane) [K15554]
  ssuC (FRAAL3341): alkanesulfonate transport protein (ABC superfamily, membrane) (partial match) [K15554]
  FRAAL5768: putative ABC transporter transmembrane subunit [K15554]
  ssuB (FRAAL0586): alkanesulfonate transport protein (ABC superfamily, atp_bind) [K15555; EC 7.6.2.14]
  ssuB (FRAAL3340): Aliphatic sulfonates transport ATP-binding protein ssuB [K15555; EC 7.6.2.14]
  FRAAL5769: ABC-type (ATP-binding cassette-type) ATPase [K15555; EC 7.6.2.14]
  FRAAL1556: putative ABC transporter, substrate-binding protein [K15598]
  FRAAL1557: putative ABC transporter permease protein [K15599]
  FRAAL3835: Putative molybdate-binding protein precursor [K02020]
  modB (FRAAL6312): molybdenum ABC transporter membrane subunit [K02018]
  FRAAL6313: putative molybdenum transport protein (ABC superfamily, atp_bind) (partial) [K02017; EC 7.3.2.5]
  potD (FRAAL6833): ABC-transporter polyamine-binding lipoprotein [K11069]
  potI (FRAAL6835): Polyamine ABC-transporter integral membrane protein [K11070]
  potH (FRAAL6834): putrescine transport protein (ABC superfamily, membrane) [K11071]
  potG (FRAAL6832): polyamine ABC-transporter ATP-binding protein [K11072; EC 7.6.2.11]
  FRAAL6729: putative amino acid ABC transporter amino acid-binding protein [K05845]
  FRAAL6727: putative ABC transporter permease protein [K05846]
  FRAAL6728: putative ABC transporter permease protein [K05846]
  FRAAL6726: putative glycine/betaine/choline transport protein with CBS regulatory domain (ABC superfamily, atp_bind) (partial) [K05847; EC 7.6.2.9]
  FRAAL0961: putative sugar transport ATP-hydrolyzing subunit (partial match) [K10112; EC 7.5.2.-]
  ugpC (FRAAL3205): sn-glycerol 3-phosphate transport protein (ABC superfamily, atp_bind) [K10112; EC 7.5.2.-]
  FRAAL3762: putative sugar transport protein (ABC superfamily; putative phenotypic repressor of mal operon (C-terminal) [K10112; EC 7.5.2.-]
  FRAAL3765: putative Sugar ABC transporter (sugar-binding lipoprotein) (Maltodextrin-binding protein) [K10236]
  FRAAL3764: putative sugar transport protein (Sugar ABC transporter, permease protein) [K10237]
  FRAAL3763: putative sugar transport protein (ABC superfamily, membrane) [K10238]
  FRAAL0203: hypothetical protein [K10439]
  FRAAL2528: hypothetical protein [K10439]
  rbsC (FRAAL0205): high-affinity D-ribose transport protein (ABC superfamily, membrane) [K10440]
  FRAAL2526: Putative ribose transport system permease protein; putative membrane protein [K10440]
  rbsA (FRAAL0204): high-affinity D-ribose transport protein (ABC superfamily, atp_bind) [K10441; EC 7.5.2.7]
  FRAAL2527: Putative ATP-binding protein of sugar ABC transporter [K10441; EC 7.5.2.7]
  hypothetical protein (FRAAL3008): putative signal peptide [K05813]
  hypothetical protein (FRAAL3204): putative signal peptide; putative Sugar binding protein of ABC transporter [K05813]
  FRAAL4366: Putative sugar ABC transporter, sugar-binding protein [K05813]
  FRAAL3202: putative ABC transporter, membrane spanning protein [K05814]
  FRAAL4368: putative sugar ABC transporter [K05814]
  FRAAL3201: putative Permease protein of sugar ABC transporter [K05815]
  ugpE (FRAAL4369): sn-glycerol 3-phosphate transport protein (ABC superfamily, membrane) [K05815]
  ugpC (FRAAL4365): sn-glycerol 3-phosphate transport protein (ABC superfamily, atp_bind) [K05816; EC 7.6.2.10]
  FRAAL3809: putative phosphate binding ABC transporter [K02040]
  pstS (FRAAL6535): high-affinity phosphate transport protein (ABC superfamily) [K02040]
  pstC (FRAAL6534): high-affinity phosphate transport protein (ABC superfamily, membrane) [K02037]
  pstA (FRAAL6533): Phosphate ABC transporter permease protein [K02038]
  pstB (FRAAL6532): high-affinity phosphate transport protein (ABC superfamily, atp_bind) [K02036; EC 7.3.2.1]
  FRAAL5714: putative glutamate binding protein of ABC transporter system [K10005]
  FRAAL5715: putative glutamate transport protein (ABC superfamily, membrane) [K10006]
  gltK (FRAAL5716): Glutamate permease [K10007]
  gluA (FRAAL5713): glutamate/aspartate transport protein (ABC superfamily, atp_bind) [K10008; EC 7.4.2.1]
  FRAAL0391: Putative lipoprotein [K01999]
  FRAAL0725: putative branched-chain amino acid ABC transporter [K01999]
  FRAAL0792: putative high-affinity branched chain amino acid ABC transporter, amino acid-binding protein [K01999]
  FRAAL1144: putative ABC transporter substrate-binding protein [K01999]
  FRAAL1482: putative Leu/Ile/Val/Thr-binding protein precursor; putative signal peptide [K01999]
  FRAAL2464: hypothetical protein [K01999]
  hypothetical protein (FRAAL2624): putative signal peptide [K01999]
  hypothetical protein (FRAAL2841): putative signal peptide [K01999]
  FRAAL3132: Putative branched-chain amino acid transport system [K01999]
  FRAAL3135: hypothetical protein [K01999]
  FRAAL3365: Putative branched-chain amino acid transport system substrate-binding protein precursor [K01999]
  FRAAL3391: Putative branched-chain amino acid transport system substrate-binding protein precursor [K01999]
  FRAAL3527: putative branched-chain amino acid ABC transporter, amino acid-binding protein [K01999]
  FRAAL3532: putative amino acid ABC transporter [K01999]
  FRAAL3554: putative Leu/Ile/Val-binding protein precursor (LIV-BP) [K01999]
  FRAAL3582: Putative branched-chain amino acid transport system substrate-binding protein precursor [K01999]
  FRAAL3830: hypothetical protein [K01999]
  FRAAL4354: hypothetical protein [K01999]
  FRAAL4616: putative branched chain amino acid binding protein precursor. [K01999]
  FRAAL4618: Putative branched-chain amino acid ABC transporter, perisplasmic amino acid-binding protein [K01999]
  FRAAL4860: hypothetical protein [K01999]
  hypothetical protein (FRAAL5034): putative signal peptide [K01999]
  hypothetical protein (FRAAL5465): putative signal peptide [K01999]
  hypothetical protein (FRAAL5552): putative signal peptide [K01999]
  FRAAL5613: Hypothetical protein [K01999]
  FRAAL5631: hypothetical protein [K01999]
  braD (FRAAL0726): high-affinity branched-chain amino acid transport protein (ABC superfamily, membrane) [K01997]
  braE (FRAAL0727): high-affinity branched-chain amino acid transport protein (ABC superfamily, membrane) [K01998]
  braF (FRAAL0728): branched-chain amino acid transport protein (ABC superfamily, atp_bind) [K01995]
  braG (FRAAL0794): High-affinity branched-chain amino acid transport ATP-binding protein (partial match) [K01995, K01996]
  FRAAL1484: Branched-chain amino acid ABC transporter, ATP-binding protein [K01995]
  FRAAL3090: putative high-affinity branched-chain amino acid transport protein (ABC superfamily, atp_bind) [K01995]
  braG (FRAAL0729): high-affinity branched-chain amino acid transport protein (ABC superfamily, atp_bind) [K01996]
  FRAAL1483: ABC transporter ATP-binding protein [K01996]
  livF (FRAAL2622): high-affinity branched-chain amino acid transport protein (ABC superfamily, atp_bind) [K01996]
  FRAAL3091: Branched-chain amino acid ABC transporter, ATP-binding protein [K01996]
  FRAAL3127: putative high-affinity branched-chain amino acid transport protein (ABC superfamily, atp_bind) [K01996]
  livF (FRAAL3360): high-affinity branched-chain amino acid transport protein (ABC superfamily, atp_bind) [K01996]
  FRAAL3531: Putative ABC transport protein, ATP-binding component [K01996]
  livF (FRAAL4862): high-affinity branched-chain amino acid transport protein (ABC superfamily, atp_bind) [K01996]
  FRAAL5036: putative high-affinity branched-chain amino acid transport protein (ABC superfamily, atp_bind) [K01996]
  FRAAL4163: Putative iron-siderophore uptake system transmembrane component (ABC superfamily, membrane) [K23186]
  FRAAL4162: Putative iron-siderophore uptake system transmembrane component (ABC superfamily, membrane) [K23187]
  FRAAL5294: Putative iron-siderophore uptake system ATP-binding component [K23188; EC 7.2.2.17, 7.2.2.-]
  FRAAL5528: Putative ABC-transporter transmembrane component; putative membrane protein [K18233]
  FRAAL5527: Antibiotic resistance ATP-binding protein. [K18232]
  ftsX (FRAAL1362): Cell division protein ftsX [K09811]
  ftsE (FRAAL1361): Cell division; ATP-binding protein [K09812]
  FRAAL0788: putative ABC Phosphate-transporting ATPase [K18887]
  FRAAL0789: putative Phosphate ABC transporter (ATPase) [K18888]
  FRAAL3509: Putative antibiotic ABC transporter protein, ATP-binding [K18230]

[Compounds on the reference map, across all species]
Orthophosphate; L-Glutamate; D-Glucose; Heme; Manganese; Glycine; Zinc cation; L-Alanine; L-Lysine; L-Aspartate; Glutathione; Sulfate; L-Arginine; L-Glutamine; L-Serine; Copper; L-Ornithine; L-Phenylalanine; Urea; Nitrite; Sucrose; sn-Glycerol 3-phosphate; D-Fructose; Oligopeptide; Dipeptide; Choline; Glycerol; Biotin; D-Ribose; L-Leucine; Putrescine; L-Histidine; myo-Inositol; N-Acetyl-D-glucosamine; L-Proline; L-Amino acid; D-Mannose; Cobalt ion; D-Xylose; L-Valine; Cellobiose; L-Threonine; Maltose; Adenosine; Lactose; Nitrate; Taurine; Riboflavin; L-Arabinose; HCO3-; Nickel; Inosine; Uridine; Spermidine; Thiosulfate; Deoxyguanosine; D-Galacturonate; Lipopolysaccharide; Thiamine; Xylitol; Guanosine; Mannitol; L-Isoleucine; 5-Aminolevulinate; Pectate; Cytidine; Carnitine; L-Cystine; Raffinose; Erythritol; Deoxyuridine; Deoxyadenosine; Betaine; D-Sorbitol; D-Methionine; Phospholipid; Deoxycytidine; Choline sulfate; Cyclomaltodextrin; alpha,alpha-Trehalose; Orthophosphoric monoester; Hydroxyproline; Inositol 1-phosphate; 4-Trimethylammoniobutanoate; 4-Amino-5-hydroxymethyl-2-methylpyrimidine; Sodium cation; Cyanate; D-Allose; Phthalate; Xylobiose; Bacitracin; Chitobiose; Nopaline; D-Rhamnose; Xanthosine; Lipoprotein; Maltotriose; Maltodextrin; Oleandomycin; Isomaltotriose; Digalacturonate; 2-Aminoethylphosphonate; Galactose oligosaccharide; Methyl beta-D-galactoside; (E)-4-(Trimethylammonio)but-2-enoate; Octopine; Ciprofloxacin; Melibiose; Deoxyinosine; Vitamin B12; Fe(III)hydroxamate; Fe(III)dicitrate; Fe-enterobactin; Molybdate; Norfloxacin; Capsular polysaccharide; Lipo-oligosaccharide; Teichoic acid; Hemine; Sparfloxacin; Moxifloxacin; Polymyxin B; Colistin sulfate; Fe2+; Fe3+; Alkanesulfonate; Coelichelin; AI-2; Mannopine; Nickel(2+); N-Formyl-4-amino-5-aminomethyl-2-methylpyrimidine; alpha-1,5-L-Arabinobiose; alpha-1,5-L-Arabinotriose; alpha-1,5-L-Arabinotetraose; Aldotetraouronic acid; Tungstate; D-Galactofuranose; S-Methyl-L-cysteine; Maltotetraose
